# Cell division > meiotic recombination > meiotic crossover > FIGL1-FLIP meiotic crossover regulator complex

Organism: Lotus japonicus
Source: MapMan bin assignment (MapMan store resource 543)

Cell division > meiotic recombination > meiotic crossover > FIGL1-FLIP meiotic crossover regulator complex > ATPase component FIGL1 (1):
- lotjagi2g1v0087900

Cell division > meiotic recombination > meiotic crossover > FIGL1-FLIP meiotic crossover regulator complex > component FLIP (1):
lotjagi5g1v0258700

Identifier: 13.3.5.5
Parent bin: Cell division > meiotic recombination > meiotic crossover
Child terms with annotated genes: Cell division > meiotic recombination > meiotic crossover > FIGL1-FLIP meiotic crossover regulator complex > ATPase component FIGL1 (1); Cell division > meiotic recombination > meiotic crossover > FIGL1-FLIP meiotic crossover regulator complex > component FLIP (1)
